# Fructose and mannose metabolism - Paucilactobacillus nenjiangensis
KEGG pathway lnn00051
Organism: Paucilactobacillus nenjiangensis (Prokaryotes > Bacteria > Bacilli > Paucilactobacillus)
The steps and any description are KEGG's general ones. This genome's genes are matched to them by orthology.
Class: Metabolism > Carbohydrate metabolism

Reactions
D-Fructose 6-phosphate <=> D-Mannose 6-phosphate. D-Mannose 6-phosphate <=> D-Fructose 6-phosphate (R00772, EC 5.3.1.8). Catalysed by mannose-6-phosphate isomerase: manA (F0161_04525).
D-Fructose => D-Fructose 6-phosphate. ATP + D-Fructose <=> ADP + D-Fructose 6-phosphate (R00760, EC 2.7.1.4). Catalysed by fructokinase: F0161_10810.
D-Glyceraldehyde 3-phosphate <=> Glycerone phosphate (R01015, EC 5.3.1.1). Catalysed by triosephosphate isomerase (TIM): F0161_08950.
D-Fructose => D-Fructose 1-phosphate. Protein N(pi)-phospho-L-histidine + D-Fructose <=> Protein histidine + D-Fructose 1-phosphate (R03232, EC 2.7.1.202). Catalysed by fructose PTS system EIIA component: F0161_06490, F0161_06515.
D-Mannose => D-Mannose 6-phosphate. Protein N(pi)-phospho-L-histidine + D-Mannose <=> Protein histidine + D-Mannose 6-phosphate (R02630, EC 2.7.1.191). Catalysed by mannose PTS system EIIAB component: manX (F0161_02555); mannose PTS system EIIC component: F0161_02560; mannose PTS system EIID component: F0161_02565.
alpha-D-Glucose <=> D-Fructose (R00878, EC 5.3.1.5). Catalysed by xylose isomerase: xylA (F0161_02895).
Mannitol => D-Mannitol 1-phosphate. Protein N(pi)-phospho-L-histidine + Mannitol <=> Protein histidine + D-Mannitol 1-phosphate (R02704, EC 2.7.1.197). Catalysed by mannitol PTS system EIIA component: F0161_00700.
